CRISPR-Cas system in Gloeothece verrucosa PCC 7822

Genome GCF_000147335.1 (Cyanobacteriota); 16 of 46 orthologous groups present.

- Cas3, CRISPR-Cas type I system-associated endonuclease/helicase Cas3 (COG1203): CYAN7822_RS27530 (WP_013334250.1, 712 aa)
- Cmr4, CRISPR-Cas system type III CMR-effector complex subunit Cmr4, RAMP superfamily Cas7 group (COG1336): CYAN7822_RS27455 (WP_013334237.1, 261 aa), CYAN7822_RS30165 (WP_013334738.1, 342 aa), CYAN7822_RS31390 (WP_013334950.1, 341 aa)
- Cas2, CRISPR/Cas system-associated endoribonuclease Cas2 (COG1343): CYAN7822_RS27495 (WP_013334243.1, 97 aa), CYAN7822_RS28990 (WP_013334534.1, 92 aa), CYAN7822_RS30200 (WP_013334745.1, 96 aa), CYAN7822_RS31350 (WP_013334942.1, 96 aa)
- Cas10, CRISPR/Cas system-associated protein Cas10, large subunit of type III CRISPR-Cas systems, contains HD superfamily nuclease domain (COG1353): CYAN7822_RS27435 (WP_245602806.1, 500 aa), CYAN7822_RS30175 (WP_013334740.1, 966 aa), CYAN7822_RS31380 (WP_013334948.1, 966 aa)
- Cas4, CRISPR/Cas system-associated exonuclease Cas4, RecB family (COG1468): CYAN7822_RS02520 (WP_013320671.1, 218 aa), CYAN7822_RS27505 (WP_013334245.1, 200 aa)
- Cas1, CRISPR-Cas system-associated integrase Cas1 (COG1518): CYAN7822_RS27500 (WP_013334244.1, 325 aa), CYAN7822_RS28995 (WP_013334535.1, 329 aa), CYAN7822_RS30205 (WP_013334746.1, 671 aa), CYAN7822_RS31345 (WP_013334941.1, 671 aa)
- Cmr6, CRISPR/Cas system CMR subunit Cmr6, Cas7 group, RAMP superfamily (COG1604): CYAN7822_RS27465 (WP_013334239.1, 546 aa), CYAN7822_RS30155 (WP_013334736.1, 695 aa), CYAN7822_RS31400 (WP_013334952.1, 695 aa)
- Cas5, CRISPR/Cas system-associated protein Cas5, RAMP superfamily (COG1688): CYAN7822_RS31605 (WP_013334990.1, 211 aa)
- Cmr3, CRISPR-Cas system type III CMR-effector complex subunit Cmr3, RAMP superfamily Cas5 group (COG1769): CYAN7822_RS27440 (WP_041934061.1, 356 aa), CYAN7822_RS30170 (WP_013334739.1, 387 aa), CYAN7822_RS31385 (WP_013334949.1, 387 aa)
- Cas7, CRISPR-Cas system type I effector complex subunit Cas7,  RAMP superfamily (COG1857): CYAN7822_RS31610 (WP_013334991.1, 301 aa)
- Csa3, CRISPR-associated protein Csa3, CARF domain (COG3415): CYAN7822_RS06530 (WP_013321447.1, 197 aa), CYAN7822_RS23865 (WP_041933974.1, 141 aa), CYAN7822_RS24380 (WP_013324920.1, 161 aa), CYAN7822_RS29975 (WP_013334711.1, 370 aa), CYAN7822_RS30115 (WP_013334730.1, 362 aa), CYAN7822_RS30280 (WP_013334758.1, 370 aa), CYAN7822_RS31420 (WP_013334955.1, 142 aa), CYAN7822_RS31915 (WP_041934274.1, 145 aa), CYAN7822_RS36415 (WP_013335068.1, 356 aa), CYAN7822_RS37225 (WP_157872057.1, 290 aa), CYAN7822_RS38265 (WP_280990587.1, 101 aa)
- Cas6a, CRISPR/Cas system endoribonuclease Cas6, RAMP superfamily (COG5551): CYAN7822_RS27510 (WP_013334246.1, 275 aa)
- Cas10d, CRISPR-Cas system type I-D effector complex large subunit Cas10d/Csc3, contains HD superfamily nuclease domain (COG5930): CYAN7822_RS27525 (WP_013334249.1, 971 aa)
- Cas8b3, CRISPR-Cas system type I-B effector complex large subunit Cas8b3 (COG5940): CYAN7822_RS31615 (WP_245602850.1, 448 aa)
- Csc1gr5, CRISPR-Cas system type I-D effector complex subunit Csc1, RAMP superfamily Cas5 group (COG5947): CYAN7822_RS27515 (WP_013334247.1, 259 aa)
- Csc2gr7, CRISPR-Cas system type I-D effector complex subunit Csc2, RAMP superfamily Cas7 group (COG5948): CYAN7822_RS27520 (WP_013334248.1, 330 aa)
Not found in this genome: Csm5 (COG1332), Csm3 (COG1337), Cmr1 (COG1367), Csm2 (COG1421), Csx1 (COG1517), Csm4 (COG1567), Cas6 (COG1583), Cas3 (COG2254), Cmr5 (COG3337), Cas9 (COG3513), Cas7 (COG3649), Csm6 (COG4006), Cas4 (COG4343), Cas12a (COG5931), Cas3f (COG5932), Cas5f (COG5933), Cas6e (COG5934), Cas6f (COG5935), Cas7f (COG5936), Cas8a4 (COG5937), Cas8b1 (COG5938), Cas8b2 (COG5939), Cas8c (COG5941), Cas8e (COG5942), Cas8f (COG5943), Cas8g1 (COG5944), Csb1gr7 (COG5945), Csb5gr5 (COG5946), Cse2gr11 (COG5949), Csx10gr5 (COG5950)
